# Cryptococcus neoformans var neoformans JEC21 (Cryne_JEC21_1)

Carbohydrate-active enzymes of this genome, by CAZy family (JGI protein ids).
Taxonomy ID: 214684
Lineage: cellular organisms; Eukaryota; Opisthokonta; Fungi; Dikarya; Basidiomycota; Agaricomycotina; Tremellomycetes; Tremellales; Cryptococcaceae; Cryptococcus; Cryptococcus neoformans species complex; Cryptococcus deneoformans
PMID: 15653466
Glycoside Hydrolases (GH) in 93 proteins; GlycosylTransferases (GT) in 72 proteins; Polysaccharide Lyases (PL) in 5 proteins; Carbohydrate Esterases (CE) in 4 proteins; Auxiliary Activitys (AA) in 17 proteins; Carbohydrate-Binding Modules (CBM) in 13 proteins

GH3
  3087
  4693
  6005
GH5
  3628
  4927
  1591
  4493
  582
  4890
  1592
  325
  5753
  5793
  5794
GH9
  5961
GH13
  4776
  1474
  5677
  5610
  4526
  1405
  2054
  5609
  115
GH13+GH133
  1100
GH13+GT5
  5631
GH15
  4448
  1652
GH16
  1094
  1490
  4158
  3602
  1096
  4155
  1827
  5661
  3312
  5921
  3587
  4878
GH17
  2106
GH18
  6421
  5361
  4386
  1214
GH20
  5063
GH23
  1084
GH28
  3095
GH31
  2779
  5910
  2999
GH32
  1143
GH33
  4476
GH36
  1843
GH37
  5258
  2548
GH38
  654
GH47
  4633
  5528
  1448
GH51
  6037
GH71
  3302
  5308
  2173
  3741
GH72+CBM43
  2255
GH78
  5217
  2835
GH79
  1751
  6206
  6184
  1889
GH92
  6093
GH105
  803
GH106
  4650
GH114
  5342
GH115
  1725
GH128
  4512
  1755
  2611
  1278
  1277
  239
  2612
GH152
  4249
GH154
  3097
GHnc
  6239
  4635
  1776
GT1
  5517
  2810
  5621
  3287
  2453
GT2
  5443
  2518
  5650
  5818
  507
  4875
  4502
  2240
  6263
  2844
GT3
  865
GT4
  2029
  3612
  3777
  5637
  831
GT8
  1546
  3245
  1549
  5944
  5705
  5943
GT15
  2585
GT20
  2530
  5704
  5703
GT21
  5817
GT22
  4805
  3339
  3182
GT24
  2418
GT31
  4037
  3725
GT32
  4857
  153
  3879
  6006
  702
GT33
  647
GT35
  5055
GT39
  4157
  997
  3671
GT47
  5302
GT48
  2261
GT50
  2610
  2609
GT58
  1587
GT66
  6215
GT69
  1812
  679
GT71
  2288
  3564
GT76
  3320
GT90
  3824
  1243
  3944
  1582
  4135
  2503
GT139
  120
  4518
GTnc
  6142
  3503
  6140
  639
PL4
  5121
PL14
  6207
  5360
PL35
  3177
PL38
  158
CE4
  3890
  3899
  4894
CE9
  1970
AA1
  5313
  2023
  819
  5312
  3406
AA2
  3807
AA3
  5671
  1868
  1480
AA5
  378
  4680
  4957
AA6
  2699
  2688
AA9
  562
AA11
  5368
AA14
  163
CBM13
  549
  548
  1107
  1314
CBM13+GH5
  756
CBM18+GH16
  556
CBM21
  5475
  4330
CBM48
  3439
  5157
CBM48+GH13
  364
CBM50+CBM50
  5872